A KEGG organism pathway
Organism: Oerskovia sp. KBS0722 (Prokaryotes > Bacteria > Actinomycetota > Oerskovia)
Derived from the reference map by orthology, which does not show that the pathway is active here.

## Reactions
- L-Tyrosine => L-Tyrosyl-tRNA(Tyr). ATP + L-Tyrosine + tRNA(Tyr) <=> AMP + Diphosphate + L-Tyrosyl-tRNA(Tyr) (R02918, EC 6.1.1.1). Catalysed by tyrosyl-tRNA synthetase: FFI11_012015.
- L-Alanine => L-Alanyl-tRNA. ATP + L-Alanine + tRNA(Ala) <=> AMP + Diphosphate + L-Alanyl-tRNA (R03038, EC 6.1.1.7). Catalysed by alanyl-tRNA synthetase: alaS (FFI11_013925).
- L-Arginine => L-Arginyl-tRNA(Arg). ATP + L-Arginine + tRNA(Arg) <=> AMP + Diphosphate + L-Arginyl-tRNA(Arg) (R03646, EC 6.1.1.19). Catalysed by arginyl-tRNA synthetase: FFI11_017720.
- L-Aspartate => L-Aspartyl-tRNA(Asn). ATP + L-Aspartate + tRNA(Asn) <=> AMP + Diphosphate + L-Aspartyl-tRNA(Asn) (R03647, EC 6.1.1.23). Catalysed by nondiscriminating aspartyl-tRNA synthetase: aspS (FFI11_012400).
- L-Asparaginyl-tRNA(Asn) => L-Aspartyl-tRNA(Asn). L-Asparaginyl-tRNA(Asn) + L-Glutamate + Orthophosphate + ADP <=> L-Aspartyl-tRNA(Asn) + L-Glutamine + ATP + H2O (R04212, EC 6.3.5.6). Catalysed by aspartyl-tRNA(Asn)/glutamyl-tRNA(Gln) amidotransferase subunit A: gatA (FFI11_017180); aspartyl-tRNA(Asn)/glutamyl-tRNA(Gln) amidotransferase subunit B: gatB (FFI11_017175); aspartyl-tRNA(Asn)/glutamyl-tRNA(Gln) amidotransferase subunit C: gatC (FFI11_017185).
- L-Cysteine => L-Cysteinyl-tRNA(Cys). ATP + L-Cysteine + tRNA(Cys) <=> AMP + Diphosphate + L-Cysteinyl-tRNA(Cys) (R03650, EC 6.1.1.16). Catalysed by cysteinyl-tRNA synthetase: FFI11_000325.
- Glutaminyl-tRNA => L-Glutamyl-tRNA(Gln). Glutaminyl-tRNA + L-Glutamate + Orthophosphate + ADP <=> L-Glutamyl-tRNA(Gln) + L-Glutamine + ATP + H2O (R03905, EC 6.3.5.7). Catalysed by aspartyl-tRNA(Asn)/glutamyl-tRNA(Gln) amidotransferase subunit A: gatA; aspartyl-tRNA(Asn)/glutamyl-tRNA(Gln) amidotransferase subunit B: gatB; aspartyl-tRNA(Asn)/glutamyl-tRNA(Gln) amidotransferase subunit C: gatC.
- Glycine => Glycyl-tRNA(Gly). ATP + Glycine + tRNA(Gly) <=> AMP + Diphosphate + Glycyl-tRNA(Gly) (R03654, EC 6.1.1.14). Catalysed by glycyl-tRNA synthetase: FFI11_015560.
- L-Histidine => L-Histidyl-tRNA(His). ATP + L-Histidine + tRNA(His) <=> AMP + Diphosphate + L-Histidyl-tRNA(His) (R03655, EC 6.1.1.21). Catalysed by histidyl-tRNA synthetase: FFI11_013975.
- L-Isoleucine => L-Isoleucyl-tRNA(Ile). ATP + L-Isoleucine + tRNA(Ile) <=> AMP + Diphosphate + L-Isoleucyl-tRNA(Ile) (R03656, EC 6.1.1.5). Catalysed by isoleucyl-tRNA synthetase: FFI11_011025.
- L-Leucine => L-Leucyl-tRNA. ATP + L-Leucine + tRNA(Leu) <=> AMP + Diphosphate + L-Leucyl-tRNA (R03657, EC 6.1.1.4). Catalysed by leucyl-tRNA synthetase: FFI11_015750.
- L-Lysine => L-Lysyl-tRNA. ATP + L-Lysine + tRNA(Lys) <=> AMP + Diphosphate + L-Lysyl-tRNA (R03658, EC 6.1.1.6). Catalysed by lysyl-tRNA synthetase, class II: lysS (FFI11_000465), lysX (FFI11_006790).
- L-Methionine => L-Methionyl-tRNA. ATP + L-Methionine + tRNA(Met) <=> AMP + Diphosphate + L-Methionyl-tRNA (R03659, EC 6.1.1.10). Catalysed by methionyl-tRNA synthetase: FFI11_016945, FFI11_019025.
- L-Methionyl-tRNA + 10-Formyltetrahydrofolate <=> Tetrahydrofolate + N-Formylmethionyl-tRNA (R03940, EC 2.1.2.9). Catalysed by methionyl-tRNA formyltransferase: FFI11_013770.
- L-Phenylalanine => L-Phenylalanyl-tRNA(Phe). ATP + L-Phenylalanine + tRNA(Phe) <=> AMP + Diphosphate + L-Phenylalanyl-tRNA(Phe) (R03660, EC 6.1.1.20). Catalysed by phenylalanyl-tRNA synthetase alpha chain: pheS (FFI11_011885); phenylalanyl-tRNA synthetase beta chain: FFI11_011890.
- L-Proline => L-Prolyl-tRNA(Pro). ATP + L-Proline + tRNA(Pro) <=> AMP + Diphosphate + L-Prolyl-tRNA(Pro) (R03661, EC 6.1.1.15). Catalysed by prolyl-tRNA synthetase: FFI11_011240.
- L-Serine => L-Seryl-tRNA(Ser). ATP + L-Serine + tRNA(Ser) <=> AMP + Diphosphate + L-Seryl-tRNA(Ser) (R03662, EC 6.1.1.11). Catalysed by seryl-tRNA synthetase: serS (FFI11_005390).
- L-Threonine => L-Threonyl-tRNA(Thr). ATP + L-Threonine + tRNA(Thr) <=> AMP + Diphosphate + L-Threonyl-tRNA(Thr) (R03663, EC 6.1.1.3). Catalysed by threonyl-tRNA synthetase: FFI11_014095.
- L-Tryptophan => L-Tryptophanyl-tRNA(Trp). ATP + L-Tryptophan + tRNA(Trp) <=> AMP + Diphosphate + L-Tryptophanyl-tRNA(Trp) (R03664, EC 6.1.1.2). Catalysed by tryptophanyl-tRNA synthetase: trpS (FFI11_016640).
- L-Valine => L-Valyl-tRNA(Val). ATP + L-Valine + tRNA(Val) <=> AMP + Diphosphate + L-Valyl-tRNA(Val) (R03665, EC 6.1.1.9). Catalysed by valyl-tRNA synthetase: valS (FFI11_010890).
- L-Aspartate => L-Aspartyl-tRNA(Asp). tRNA(Asp) + L-Aspartate + ATP <=> L-Aspartyl-tRNA(Asp) + Diphosphate + AMP (R05577, EC 6.1.1.12, 6.1.1.23). Catalysed by aspartyl-tRNA synthetase: aspS (FFI11_013960); nondiscriminating aspartyl-tRNA synthetase: aspS.
- L-Glutamate => L-Glutamyl-tRNA(Glu). tRNA(Glu) + L-Glutamate + ATP <=> L-Glutamyl-tRNA(Glu) + Diphosphate + AMP (R05578, EC 6.1.1.17). Catalysed by glutamyl-tRNA synthetase: FFI11_009945.
- L-Serine => L-Seryl-tRNA(Sec). ATP + L-Serine + tRNA(Sec) <=> AMP + Diphosphate + L-Seryl-tRNA(Sec) (R08218, EC 6.1.1.11). Catalysed by seryl-tRNA synthetase: serS.

## Other genes on the map
- FFI11_003800: tRNA-Ala [K14218]
- FFI11_016060: tRNA-Ala [K14218]
- FFI11_019105: tRNA-Ala [K14218]
- FFI11_005515: tRNA-Arg [K14219]
- FFI11_010595: tRNA-Arg [K14219]
- FFI11_017730: tRNA-Arg [K14219]
- FFI11_019165: tRNA-Arg [K14219]
- FFI11_015485: tRNA-Asn [K14220]
- FFI11_006260: tRNA-Asp [K14221]
- FFI11_014250: tRNA-Cys [K14222]
- FFI11_014265: tRNA-Cys [K14222]
- FFI11_009975: tRNA-Gln [K14223]
- FFI11_018965: tRNA-Gln [K14223]
- FFI11_006265: tRNA-Glu [K14224]
- FFI11_009980: tRNA-Glu [K14224]
- FFI11_009985: tRNA-Glu [K14224]
- FFI11_005610: tRNA-Gly [K14225]
- FFI11_010815: tRNA-Gly [K14225]
- FFI11_014245: tRNA-Gly [K14225]
- FFI11_014260: tRNA-Gly [K14225]
- FFI11_010400: tRNA-His [K14226]
- FFI11_003795: tRNA-Ile [K14227]
- FFI11_003875: tRNA-Leu [K14228]
- FFI11_010300: tRNA-Leu [K14228]
- FFI11_012570: tRNA-Leu [K14228]
- FFI11_012575: tRNA-Leu [K14228]
- FFI11_012580: tRNA-Leu [K14228]
- FFI11_012925: tRNA-Leu [K14228]
- FFI11_018670: tRNA-Leu [K14228]
- FFI11_006500: tRNA-Lys [K14229]
- FFI11_010315: tRNA-Lys [K14229]
- FFI11_010320: tRNA-Lys [K14229]
- FFI11_008385: tRNA-Met [K14230]
- FFI11_009620: tRNA-Met [K14230]
- FFI11_009625: tRNA-Met [K14230]
- FFI11_015475: tRNA-Met [K14230]
- FFI11_006255: tRNA-Phe [K14231]
- FFI11_000855: tRNA-Pro [K14232]
- FFI11_010825: tRNA-Pro [K14232]
- FFI11_013160: tRNA-Pro [K14232]
- FFI11_001020: tRNA-Ser [K14233]
- FFI11_001260: tRNA-Ser [K14233]
- FFI11_005460: tRNA-Ser [K14233]
- FFI11_005480: tRNA-Ser [K14233]
- FFI11_000275: tRNA-Thr [K14234]
- FFI11_007185: tRNA-Thr [K14234]
- FFI11_008380: tRNA-Thr [K14234]
- FFI11_008490: tRNA-Trp [K14235]
- FFI11_008375: tRNA-Tyr [K14236]
- FFI11_014230: tRNA-Val [K14237]
- FFI11_014255: tRNA-Val [K14237]
- FFI11_014270: tRNA-Val [K14237]
- FFI11_015395: tRNA-Val [K14237]

The pathway described above: Aminoacyl-tRNA biosynthesis - Oerskovia sp. KBS0722
KEGG pathway oek00970
Class: Genetic Information Processing > Translation
